A KEGG organism pathway
Organism: Caretta caretta (Loggerhead turtle) (Eukaryotes > Animals > Reptiles > Testudines)
Derived from the reference map by orthology, which does not show that the pathway is active here.

Interactions and regulation (reference wiring, genes placed by orthology)
Key: -> activation, -| inhibition, => induced expression, =| repressed expression, --- binding, -+- dissociation, ..> indirect effect, -/- lost interaction, ... state change.
SUGT1 -> NOD1
NOD1 -> ATG16L1; RIPK2/125620784 [RIPK2]
ATG16L1 --- ATG5; ATG12
ATG16L1 -> GABARAPL1 group (GABARAPL1, GABARAP, MAP1LC3A, MAP1LC3C, MAP1LC3B, 125627615 [MAP1LC])
ATG12 -> GABARAPL1 group
ATG5 --- ATG12
ATG5 -> GABARAPL1 group
RIPK2/125620784 [RIPK2] -> IKBKG
IKBKG --- CHUK/IKBKB
CHUK/IKBKB phosphorylates NFKBIA/NFKBIB
NFKBIA/NFKBIB -+- NFKB1/RELA
NFKB1/RELA -> 125626342 [IL1B]; IL18; IL6; TNF/125621277 [TNF]; 125635330 [IL8] group (125635330 [IL8], 125635331 [IL8], 125635332 [IL8], 125636109 [IL8]); 125623999 [CCL5]
RIPK2/125620784 [RIPK2] -> TAB1/TAB2/TAB3; TRAF3
TRAF3 -> IKBKE
IKBKE --- TBK1; TANK
IKBKE -> IRF3/IRF7 (phosphorylation)
IRF3/IRF7 -> 125637195 [IFNA]
TAB1/TAB2/TAB3 --- MAP3K7
MAP3K7 -> CHUK/IKBKB; MAPK1/MAPK3; MAPK10/MAPK8/MAPK9; MAPK14 group (MAPK14, MAPK13, MAPK11, 125630653 [P38]) (phosphorylation)
MAPK1/MAPK3 -> JUN (phosphorylation)
JUN -> 125626342 [IL1B]; IL18; IL6; TNF/125621277 [TNF]; 125635330 [IL8] group; 125623999 [CCL5]
MAPK14 group -> JUN (phosphorylation)
MAPK10/MAPK8/MAPK9 -> JUN (phosphorylation)
RBCK1/RNF31 -> RIPK2/125620784 [RIPK2] (ubiquitination)
XIAP -> RIPK2/125620784 [RIPK2] (ubiquitination)
BIRC2 -> RIPK2/125620784 [RIPK2] (ubiquitination)
TRIP6 -> RIPK2/125620784 [RIPK2]
CARD9 -> RIPK2/125620784 [RIPK2]
TRAF2/TRAF5/TRAF6 -> RIPK2/125620784 [RIPK2]
TNFAIP3 -> RIPK2/125620784 [RIPK2]
NLRX1 -| MAVS
MAVS -> TRAF3
ATP -> P2RX7
CTSB -> 125638532 [NLRP3]
125638532 [NLRP3] --- 125622874 [CARD8]; 125638280 [PYCARD]
125638280 [PYCARD] --- 125623888 [CASP1]
BCL2 -| 125638256 [NLRP1]
125638256 [NLRP1] --- 125638280 [PYCARD]
125638280 [PYCARD] -> 125623888 [CASP1]
BCL2L1 -| 125638256 [NLRP1]
IRF9 --- STAT1/STAT2
Calcium cation -> CASR/GPRC6A
CASR/GPRC6A -> PLCB4 group (PLCB4, PLCB1, PLCB2, PLCB3)
PLCB4 group -> D-myo-Inositol 1,4,5-trisphosphate
D-myo-Inositol 1,4,5-trisphosphate -> ITPR1/ITPR2/ITPR3
ITPR1/ITPR2/ITPR3 -> Calcium cation
Calcium cation -> 125638532 [NLRP3]
125641356 [RNASEL] -> DHX33
DHX33 --- MAVS
MAVS -> 125638532 [NLRP3] (binding/association)
MAVS --- MFN1/MFN2
NEK7 -> 125638532 [NLRP3]
BRCC3 -> 125638532 [NLRP3]
CASP8/125644921 [CASP8] -> 125623888 [CASP1]
CASP8/125644921 [CASP8] --- FADD
TLR4 -> TICAM1; MYD88
TICAM1 -> IRF3/IRF7
MYD88 -> IRAK4
IRAK4 --- TRAF6
IRAK4 -> IKBKG
NFKBIA/NFKBIB -> NFKB1/RELA (dissociation)
NFKB1/RELA -> 125638532 [NLRP3]
TRAF6 --- IKBKG
125637195 [IFNA] -> IFNAR1/IFNAR2
IFNAR1/IFNAR2 -> JAK1; TYK2
JAK1 --- TYK2
JAK1 -> STAT1/STAT2
NAMPT -> CYBB
CYBB --- CYBA
L-Homocysteine -> CYBB
RIPK1/RIPK3 -> DNM1L/125628046 [DNM1L]
TXNIP --- TXN2/125636915 [TXN]
TXNIP -> 125638532 [NLRP3]
SUGT1 -> 125638532 [NLRP3]
SUGT1 --- HSP90AB1/HSP90AA1
HSP90AB1/HSP90AA1 --- 125638532 [NLRP3]
Nitric oxide -| 125638532 [NLRP3]
125623888 [CASP1] -> 125626342 [IL1B]; IL18
RHOA/125628424 [RHOA] -> PKN1/PKN2
STING1 -> TBK1
TBK1 -> IRF3/IRF7; NFKB1/RELA
NFKB1/RELA -> 125637195 [IFNA]

Genes
125641356: ribonuclease L [K01165]
CTSB (125634703): cathepsin B isoform X1 [K01363; EC 3.4.22.1]
125623888: caspase-1-like [K01370; EC 3.4.22.36]
BCL2 (125632069): apoptosis regulator Bcl-2 [K02161]
FADD (125638669): FAS-associated death domain protein [K02373]
NFKB1 (125635313): nuclear factor NF-kappa-B p105 subunit isoform X1 [K02580]
NFKBIB (125628182): LOW QUALITY PROTEIN: NF-kappa-B inhibitor beta [K02581]
RIPK1 (125632091): receptor-interacting serine/threonine-protein kinase 1 [K02861; EC 2.7.11.1]
TNF (125621230): tumor necrosis factor superfamily, member 2 [K03156]
125621277: tumor necrosis factor superfamily, member 2 [K03156]
TRAF2 (125623442): TNF receptor-associated factor 2 isoform X1 [K03173; EC 2.3.2.27]
TRAF3 (125638326): TNF receptor-associated factor 3 [K03174]
TRAF6 (125637892): TNF receptor-associated factor 6 isoform X1 [K03175; EC 2.3.2.27]
NAMPT (125630430): nicotinamide phosphoribosyltransferase isoform X1 [K03462; EC 2.4.2.12]
TXN2 (125628159): thioredoxin [K03671]
125636915: thioredoxin [K03671]
HSP90AB1 (125633773): heat shock protein HSP 90-beta [K04079]
HSP90AA1 (125637567): heat shock protein HSP 90-alpha [K04079]
MAPK1 (125623233): mitogen-activated protein kinase 1 isoform X1 [K04371; EC 2.7.11.24]
MAPK3 (125638210): mitogen-activated protein kinase 3 [K04371; EC 2.7.11.24]
125644921: caspase-8-like [K04398; EC 3.4.22.61]
CASP8 (125644922): caspase-8 [K04398; EC 3.4.22.61]
TAB1 (125629155): TAK1-binding protein 1 [K04403]
TAB2 (125634062): TAK1-binding protein 2 [K04404]
MAP3K7 (125634374): mitogen-activated protein kinase kinase kinase 7 isoform X1 [K04427; EC 2.7.11.25]
MAPK10 (125635834): mitogen-activated protein kinase 10 isoform X1 [K04440; EC 2.7.11.24]
MAPK8 (125640528): mitogen-activated protein kinase 8 isoform X1 [K04440; EC 2.7.11.24]
MAPK9 (125640964): mitogen-activated protein kinase 9 isoform X1 [K04440; EC 2.7.11.24]
MAPK14 (125625009): mitogen-activated protein kinase 14 isoform X1 [K04441; EC 2.7.11.24]
MAPK13 (125625183): mitogen-activated protein kinase 13 [K04441; EC 2.7.11.24]
125630653: mitogen-activated protein kinase 12-like [K04441; EC 2.7.11.24]
MAPK11 (125630656): mitogen-activated protein kinase 11 isoform X1 [K04441; EC 2.7.11.24]
JUN (125641435): transcription factor Jun [K04448]
CHUK (125640184): inhibitor of nuclear factor kappa-B kinase subunit alpha [K04467; EC 2.7.11.10]
125628424: transforming protein RhoA-like isoform X1 [K04513]
RHOA (125639525): transforming protein RhoA isoform X1 [K04513]
125626342: interleukin-1 beta-like isoform X1 [K04519]
BCL2L1 (125622666): bcl-2-like protein 1 isoform X1 [K04570]
CASR (125622166): extracellular calcium-sensing receptor [K04612]
GPRC6A (125634238): G-protein coupled receptor family C group 6 member A [K04622]
IRF9 (125622332): interferon regulatory factor 9 isoform X1 [K04693]
XIAP (125642440): E3 ubiquitin-protein ligase XIAP isoform X1 [K04725; EC 2.3.2.27]
MYD88 (125631189): myeloid differentiation primary response protein MyD88 [K04729]
IRAK4 (125630290): interleukin-1 receptor-associated kinase 4 isoform X1 [K04733; EC 2.7.11.1]
NFKBIA (125638753): NF-kappa-B inhibitor alpha [K04734]
RELA (125639301): transcription factor p65 isoform X1 [K04735]
ITPR1 (125639566): inositol 1,4,5-trisphosphate receptor type 1 isoform X1 [K04958]
ITPR2 (125624778): inositol 1,4,5-trisphosphate receptor type 2 isoform X1 [K04959]
ITPR3 (125625000): inositol 1,4,5-trisphosphate receptor type 3 [K04960]
125623959: transient receptor potential cation channel subfamily V member 2-like isoform X1 [K04971]
TRPM2 (125642840): transient receptor potential cation channel subfamily M member 2 isoform X1 [K04977; EC 3.6.1.13]
TRPM7 (125643965): transient receptor potential cation channel subfamily M member 7 isoform X1 [K04982; EC 2.7.11.1]
IFNAR1 (125644257): interferon receptor 1 [K05130]
IFNAR2 (125644279): interferon receptor 2 [K05131]
P2RX7 (125623014): P2X purinoceptor 7-like isoform X1 [K05220]
IL6 (125631011): interleukin-6 [K05405]
TBK1 (125630251): serine/threonine-protein kinase TBK1 isoform X1 [K05410; EC 2.7.11.10]
IRF3 (125628494): LOW QUALITY PROTEIN: interferon regulatory factor 3 [K05411]
125637195: interferon beta-like [K05414]
IL18 (125625437): interleukin 18 [K05482]
TICAM1 (125626953): toll-like receptor adapter molecule 1 [K05842]
PLCB4 (125633375): 1-phosphatidylinositol 4,5-bisphosphate phosphodiesterase beta-4 isoform X1 [K05858; EC 3.1.4.11]
PLCB1 (125633377): 1-phosphatidylinositol 4,5-bisphosphate phosphodiesterase beta-1 isoform X1 [K05858; EC 3.1.4.11]
PLCB2 (125638409): 1-phosphatidylinositol 4,5-bisphosphate phosphodiesterase beta-2 isoform X1 [K05858; EC 3.1.4.11]
PLCB3 (125640618): 1-phosphatidylinositol 4,5-bisphosphate phosphodiesterase beta-3 isoform X1 [K05858; EC 3.1.4.11]
VDAC1 (125641618): voltage-dependent anion-selective channel protein 1 isoform X1 [K05862]
MFN2 (125624318): mitofusin 2 [K06030; EC 3.6.5.-]
PRKCD (125639345): protein kinase C delta type isoform X1 [K06068; EC 2.7.11.13]
PKN1 (125627519): LOW QUALITY PROTEIN: serine/threonine-protein kinase N1 [K06071; EC 2.7.11.13]
YWHAE (125624014): 14-3-3 protein epsilon [K06630]
IKBKB (125626298): inhibitor of nuclear factor kappa-B kinase subunit beta isoform X1 [K07209; EC 2.7.11.10]
IKBKG (125628486): NF-kappa-B essential modulator isoform X1 [K07210]
IKBKE (125625186): inhibitor of nuclear factor kappa-B kinase subunit epsilon isoform X1 [K07211; EC 2.7.11.10]
CYBA (125620732): cytochrome b-245, alpha polypeptide [K08009]
ATG12 (125637162): ubiquitin-like protein ATG12 [K08336]
ATG5 (125634325): autophagy-related protein 5 [K08339]
GABARAPL1 (125623190): gamma-aminobutyric acid receptor-associated protein-like 1 [K08341]
GABARAP (125628702): gamma-aminobutyric acid receptor-associated protein [K08341]
NOD1 (125631674): nucleotide-binding oligomerization domain-containing protein 1 [K08727]
125620784: receptor-interacting serine/threonine-protein kinase 2-like isoform X1 [K08846; EC 2.7.11.1]
RIPK2 (125632634): receptor-interacting serine/threonine-protein kinase 2 isoform X1 [K08846; EC 2.7.11.1]
RIPK3 (125622323): receptor-interacting serine/threonine-protein kinase 3 isoform X1 [K08847; EC 2.7.11.1]
IRF7 (125638692): interferon regulatory factor 7 [K09447]
TRAF5 (125633598): TNF receptor-associated factor 5 isoform X1 [K09849]
125635330: interleukin-8-like [K10030]
125635331: interleukin-8-like [K10030]
125635332: interleukin-8-like [K10030]
125636109: interleukin-8-like [K10030]
TLR4 (125623505): toll-like receptor 4 [K10160]
MAP1LC3A (125622089): microtubule-associated protein 1 light chain [K10435]
125627615: microtubule-associated protein 1 light chain [K10435]
MAP1LC3C (125634959): microtubule-associated protein 1 light chain [K10435]
MAP1LC3B (125645338): microtubule-associated protein 1 light chain [K10435]
RBCK1 (125622660): ranBP-type and C3HC4-type zinc finger-containing protein 1 isoform X1 [K10630; EC 2.3.2.31]
JAK1 (125640792): tyrosine-protein kinase JAK1 isoform X1 [K11217; EC 2.7.10.2]
TYK2 (125627375): non-receptor tyrosine-protein kinase TYK2 [K11219; EC 2.7.10.2]
STAT1 (125644935): signal transducer and activator of transcription 1-alpha\/beta isoform X1 [K11220]
STAT2 (125627841): signal transducer and activator of transcription 2 isoform X1 [K11221]
TNFAIP3 (125634129): tumor necrosis factor alpha-induced protein 3 isoform X1 [K11859; EC 3.4.19.12]
BRCC3 (125642382): lys-63-specific deubiquitinase BRCC36 isoform X1 [K11864; EC 3.4.19.-]
RNF31 (125622245): LOW QUALITY PROTEIN: E3 ubiquitin-protein ligase RNF31 [K11974; EC 2.3.2.31]
125623999: C-C motif chemokine 5 [K12499]
MAVS (125635109): mitochondrial antiviral-signaling protein [K12648]
TANK (125644785): TRAF family member-associated NF-kappa-B activator [K12650]
NLRX1 (125625532): NLR family member X1 [K12653]
STING1 (125641391): stimulator of interferon genes protein [K12654]
TRIP6 (125628622): thyroid receptor-interacting protein 6 [K12792]
TAB3 (125642348): TAK1-binding protein 3 [K12793]
CARD9 (125623301): caspase recruitment domain-containing protein 9 [K12794]
SUGT1 (125637258): suppressor of G2 allele of SKP1 [K12795]
ERBIN (125637447): erbb2-interacting protein [K12796]
125638256: NACHT, LRR and PYD domains-containing protein 1b allele 2-like isoform X1 [K12798]
125638280: apoptosis-associated speck-like protein containing a CARD [K12799]
125638532: NACHT, LRR and PYD domains-containing protein 3-like [K12800]
125622874: caspase recruitment domain-containing protein 8 [K12801]
PSTPIP1 (125644264): proline-serine-threonine phosphatase interacting protein 1 [K12804]
VDAC2 (125639607): voltage-dependent anion-selective channel protein 2 isoform X1 [K15040]
VDAC3 (125626302): voltage-dependent anion-selective channel protein 3 isoform X1 [K15041]
BIRC2 (125633882): inhibitor of apoptosis protein-like [K16060]
DNM1L (125626680): dynamin-1-like protein isoform X1 [K17065; EC 3.6.5.5]
125628046: dynamin-1-like protein isoform X1 [K17065; EC 3.6.5.5]
DHX33 (125623806): ATP-dependent RNA helicase DHX33 isoform X1 [K17820; EC 5.6.2.6]
ATG16L1 (125642525): autophagy-related protein 16-1 [K17890]
MCU (125639890): calcium uniporter protein, mitochondrial [K20858]
NEK7 (125641076): serine/threonine-protein kinase Nek7 isoform X1 [K20876; EC 2.7.11.34]
125625724: guanylate-binding protein 1-like [K20899]
125626070: LOW QUALITY PROTEIN: guanylate-binding protein 1-like [K20899]
ANTXR1 (125626352): anthrax toxin receptor [K20909]
ANTXR2 (125635605): anthrax toxin receptor [K20909]
ANTXRL (125640129): anthrax toxin receptor [K20909]
TXNIP (125626025): thioredoxin-interacting protein [K20910]
TP53BP1 (125643621): tumor suppressor p53-binding protein 1 [K20915]
MFN1 (125642143): mitofusin 1 [K21356; EC 3.6.5.-]
CYBB (125642567): NADPH oxidase 2 [K21421; EC 1.-.-.-]
PKN2 (125641426): serine/threonine-protein kinase N2 isoform X1 [K23691; EC 2.7.11.13]

The pathway described above: NOD-like receptor signaling pathway - Caretta caretta (Loggerhead turtle)
KEGG pathway ccay04621
Class: Organismal Systems > Immune system
